A KEGG organism pathway
Organism: Acidianus sp. HS-5 (Prokaryotes > Archaea > Thermoproteota > Acidianus)
Genes are placed on KEGG's reference pathway by orthology. The organism may not use every step.

Reaction sequence 1:
1) Propanoyl-CoA => (S)-Methylmalonyl-CoA. ATP + Propanoyl-CoA + HCO3- <=> ADP + Orthophosphate + (S)-Methylmalonyl-CoA (R01859, EC 6.4.1.3). Catalysed by acetyl-CoA/propionyl-CoA carboxylase: HS5_09340; acetyl-CoA/propionyl-CoA carboxylase: HS5_09320; biotin carboxyl carrier protein: HS5_09330.
2) (S)-Methylmalonyl-CoA => (R)-Methylmalonyl-CoA. (R)-Methylmalonyl-CoA <=> (S)-Methylmalonyl-CoA (R02765, EC 5.1.99.1). Catalysed by methylmalonyl-CoA/ethylmalonyl-CoA epimerase: HS5_10280.
3) (R)-Methylmalonyl-CoA <=> Succinyl-CoA (R00833, EC 5.4.99.2). Catalysed by methylmalonyl-CoA mutase, N-terminal domain: HS5_10270; methylmalonyl-CoA mutase, C-terminal domain: HS5_18740.

Reaction sequence 2 (genes listed for only part of it):
1) Acetyl-CoA + Oxaloacetate <=> Citrate. Citrate + CoA <=> Acetyl-CoA + H2O + Oxaloacetate (R00351, EC 2.3.3.1, 2.3.3.5). Catalysed by citrate synthase: HS5_15950, HS5_05180, HS5_09260.
2) Citrate <=> cis-Aconitate. Citrate <=> cis-Aconitate + H2O (R01325, EC 4.2.1.3). Catalysed by aconitate hydratase: HS5_23070.
3) cis-Aconitate <=> Isocitrate. Isocitrate <=> cis-Aconitate + H2O (R01900, EC 4.2.1.3). Catalysed by aconitate hydratase: HS5_23070.
4) Isocitrate => Glyoxylate. Reaction R00479. No gene is listed for this step.
5) Acetyl-CoA + Glyoxylate => (S)-Malate. Reaction R00472 or R00473 then R10612. No gene is listed for this step.
6) (S)-Malate <=> Oxaloacetate. (S)-Malate + NAD+ <=> Oxaloacetate + NADH + H+ (R00342, EC 1.1.1.37). Catalysed by malate dehydrogenase: HS5_15980.

Further reactions:
  Acetyl-CoA => Acetoacetyl-CoA. 2 Acetyl-CoA <=> CoA + Acetoacetyl-CoA (R00238, EC 2.3.1.9). Catalysed by acetyl-CoA C-acetyltransferase: HS5_17050, HS5_23730, HS5_27040, HS5_05030, HS5_05040, HS5_09870.
  (2S)-Ethylmalonyl-CoA <=> (2R)-Ethylmalonyl-CoA (R09979, EC 5.1.99.1). Catalysed by methylmalonyl-CoA/ethylmalonyl-CoA epimerase: HS5_10280.
  2-Phosphoglycolate => Glycolate. 2-Phosphoglycolate + H2O <=> Glycolate + Orthophosphate (R01334, EC 3.1.3.18). Catalysed by phosphoglycolate phosphatase: HS5_19570.
  Glycolate + Oxygen <=> Glyoxylate + Hydrogen peroxide (R00475, EC 1.1.3.15). Catalysed by glycolate dehydrogenase FAD-linked subunit: HS5_16250, HS5_07410.
  Glycine => L-Serine. 5,10-Methylenetetrahydrofolate + Glycine + H2O <=> Tetrahydrofolate + L-Serine (R00945, EC 2.1.2.1). Catalysed by glycine hydroxymethyltransferase: HS5_27070.
  Hydroxypyruvate => D-Glycerate. D-Glycerate + NAD+ <=> Hydroxypyruvate + NADH + H+ (R01388, EC 1.1.1.26). Catalysed by glyoxylate reductase: HS5_19010.
  Glycine => Ammonia. Glycine + Tetrahydrofolate + NAD+ <=> 5,10-Methylenetetrahydrofolate + Ammonia + CO2 + NADH + H+ (R01221, EC 1.4.1.27). Catalysed by glycine cleavage system P protein (glycine dehydrogenase) subunit 1: HS5_27380; glycine cleavage system P protein (glycine dehydrogenase) subunit 2: HS5_27390; dihydrolipoyl dehydrogenase: HS5_19060, HS5_25180, HS5_01310, HS5_13420; glycine cleavage system T protein (aminomethyltransferase): HS5_27370; glycine cleavage system H protein: HS5_20090, HS5_27360, HS5_01450.
  Formate <=> CO2. Formate + NAD+ <=> H+ + CO2 + NADH (R00519, EC 1.17.1.9). Catalysed by formate dehydrogenase major subunit: HS5_04320, HS5_08340.
  Glycolate => Glyoxylate. Glycolate + Acceptor <=> Glyoxylate + Reduced acceptor (R00476, EC 1.1.99.14). Catalysed by glycolate dehydrogenase FAD-linked subunit: HS5_16250, HS5_07410.
  Glycolate <=> Glyoxylate. Glycolate + NAD+ <=> Glyoxylate + NADH + H+ (R00717, EC 1.1.1.26). Catalysed by glyoxylate reductase: HS5_19010.
  L-Glutamate => L-Glutamine. ATP + L-Glutamate + Ammonia <=> ADP + Orthophosphate + L-Glutamine (R00253, EC 6.3.1.2). Catalysed by glutamine synthetase: HS5_17690, HS5_18280, HS5_26740, HS5_10450.
  D-Glycerate => 2-Phospho-D-glycerate. D-Glycerate + ATP <=> 2-Phospho-D-glycerate + ADP (R08572, EC 2.7.1.165). Catalysed by glycerate 2-kinase: HS5_19100.
  Acetate => Acetyl-CoA. ATP + Acetate + CoA <=> AMP + Diphosphate + Acetyl-CoA (R00235, EC 6.2.1.1). Catalysed by acetyl-CoA synthetase: HS5_17150, HS5_23980, HS5_01170, HS5_04990, HS5_05010.

The pathway described above: Glyoxylate and dicarboxylate metabolism - Acidianus sp. HS-5
KEGG pathway acih00630
Class: Metabolism > Carbohydrate metabolism

Modules complete in this genome:
  Propanoyl-CoA metabolism, propanoyl-CoA => succinyl-CoA (M00741)
  Glycine cleavage system (M00621)
